A KEGG organism pathway
Organism: Chlamydia serpentis (Prokaryotes > Bacteria > Chlamydiota > Chlamydia)
Derived from the reference map by orthology, which does not show that the pathway is active here.

## Reaction sequence 1
(1) Pimeloyl-[acyl-carrier protein] => 8-Amino-7-oxononanoate. Pimeloyl-[acyl-carrier protein] + L-Alanine <=> 8-Amino-7-oxononanoate + Acyl-carrier protein + CO2 (R10124, EC 2.3.1.47). Catalysed by 8-amino-7-oxononanoate synthase: C10C_0896, bioF (C10C_1017).
(2) New starting compound: Pimeloyl-CoA => 8-Amino-7-oxononanoate. Pimeloyl-CoA + L-Alanine <=> 8-Amino-7-oxononanoate + CoA + CO2 (R03210, EC 2.3.1.47). Catalysed by 8-amino-7-oxononanoate synthase: C10C_0896, bioF.
(3) 8-Amino-7-oxononanoate => 7,8-Diaminononanoate. S-Adenosyl-L-methionine + 8-Amino-7-oxononanoate <=> S-Adenosyl-4-methylthio-2-oxobutanoate + 7,8-Diaminononanoate (R03231, EC 2.6.1.62). Catalysed by adenosylmethionine---8-amino-7-oxononanoate aminotransferase: bioA_1 (C10C_1013), bioA_2 (C10C_1015).
(4) 7,8-Diaminononanoate => Dethiobiotin. ATP + 7,8-Diaminononanoate + CO2 <=> ADP + Orthophosphate + Dethiobiotin (R03182, EC 6.3.3.3). Catalysed by dethiobiotin synthetase: bioD1 (C10C_1016).
(5) Dethiobiotin => Biotin. Dethiobiotin + Sulfur donor + 2 S-Adenosyl-L-methionine + 2 e- + 2 H+ <=> Biotin + 2 L-Methionine + 2 5'-Deoxyadenosine (R01078, EC 2.8.1.6). Catalysed by biotin synthase: bioB (C10C_1018).

## Reaction sequence 2 (genes listed for only part of it)
(1) Malonyl-[acyl-carrier protein] => Malonyl-[acp] methyl ester. Reaction R09543. No gene is listed for this step.
(2) Malonyl-[acp] methyl ester => 3-Ketoglutaryl-[acp] methyl ester. Malonyl-[acp] methyl ester + Malonyl-[acyl-carrier protein] <=> 3-Ketoglutaryl-[acp] methyl ester + CO2 + Acyl-carrier protein (R10115, EC 2.3.1.179). Catalysed by 3-oxoacyl-[acyl-carrier-protein] synthase II: fabF (C10C_0889).
(3) 3-Ketoglutaryl-[acp] methyl ester => 3-Hydroxyglutaryl-[acp] methyl ester. 3-Ketoglutaryl-[acp] methyl ester + NADPH + H+ <=> 3-Hydroxyglutaryl-[acp] methyl ester + NADP+ (R10116, EC 1.1.1.100). Catalysed by 3-oxoacyl-[acyl-carrier protein] reductase: fabG (C10C_0266).
(4) 3-Hydroxyglutaryl-[acp] methyl ester => Enoylglutaryl-[acp] methyl ester. 3-Hydroxyglutaryl-[acp] methyl ester <=> Enoylglutaryl-[acp] methyl ester + H2O (R10117, EC 4.2.1.59). Catalysed by 3-hydroxyacyl-[acyl-carrier-protein] dehydratase: fabZ (C10C_0615).
(5) Enoylglutaryl-[acp] methyl ester => Glutaryl-[acp] methyl ester. Enoylglutaryl-[acp] methyl ester + NADPH + H+ <=> Glutaryl-[acp] methyl ester + NADP+ (R10118, EC 1.3.1.10). Catalysed by enoyl-[acyl-carrier protein] reductase I: fabI (C10C_0370).
(6) Glutaryl-[acp] methyl ester => 3-Ketopimeloyl-[acp] methyl ester. Glutaryl-[acp] methyl ester + Malonyl-[acyl-carrier protein] <=> 3-Ketopimeloyl-[acp] methyl ester + CO2 + Acyl-carrier protein (R10119, EC 2.3.1.179). Catalysed by 3-oxoacyl-[acyl-carrier-protein] synthase II: fabF.
(7) 3-Ketopimeloyl-[acp] methyl ester => 3-Hydroxypimeloyl-[acp] methyl ester. 3-Ketopimeloyl-[acp] methyl ester + NADPH + H+ <=> 3-Hydroxypimeloyl-[acp] methyl ester + NADP+ (R10120, EC 1.1.1.100). Catalysed by 3-oxoacyl-[acyl-carrier protein] reductase: fabG.
(8) 3-Hydroxypimeloyl-[acp] methyl ester => Enoylpimeloyl-[acp] methyl ester. 3-Hydroxypimeloyl-[acp] methyl ester <=> Enoylpimeloyl-[acp] methyl ester + H2O (R10121, EC 4.2.1.59). Catalysed by 3-hydroxyacyl-[acyl-carrier-protein] dehydratase: fabZ.
(9) Enoylpimeloyl-[acp] methyl ester => Pimeloyl-[acyl-carrier protein] methyl ester. Enoylpimeloyl-[acp] methyl ester + NADPH + H+ <=> Pimeloyl-[acyl-carrier protein] methyl ester + NADP+ (R10122, EC 1.3.1.10). Catalysed by enoyl-[acyl-carrier protein] reductase I: fabI.
(10) Pimeloyl-[acyl-carrier protein] methyl ester => Pimeloyl-[acyl-carrier protein]. Reaction R09725. No gene is listed for this step.

## Further reactions
* 8-Amino-7-(carboxyamino)nonanoate => Dethiobiotin. 8-Amino-7-(carboxyamino)nonanoate + ATP <=> Dethiobiotin + ADP + Orthophosphate (R12934, EC 6.3.3.3). Catalysed by dethiobiotin synthetase: bioD1.
* Biotin => Biotinyl-5'-AMP. ATP + Biotin <=> Diphosphate + Biotinyl-5'-AMP (R01074, EC 6.3.4.15). Catalysed by BirA family transcriptional regulator, biotin operon repressor / biotin---[acetyl-CoA-carboxylase] ligase: birA (C10C_0836).
* Biotinyl-5'-AMP => Holo-[carboxylase]. Biotinyl-5'-AMP + Apo-[carboxylase] <=> AMP + Holo-[carboxylase] (R05145, EC 6.3.4.15). Catalysed by BirA family transcriptional regulator, biotin operon repressor / biotin---[acetyl-CoA-carboxylase] ligase: birA.

The pathway described above: Biotin metabolism - Chlamydia serpentis
KEGG pathway csee00780
Class: Metabolism > Metabolism of cofactors and vitamins

## Modules complete in this genome
* Biotin biosynthesis, pimeloyl-ACP/CoA => biotin (M00123)
